MapMan bin: Amino acid metabolism > shikimate group amino acid biosynthesis > shikimate pathway > 3-dehydroquinate dehydratase and shikimate dehydrogenase
Species: Glycine max
Database: MapMan bin assignment (MapMan store resource 533)
Identifier: 4.5.1.3
Parent bin: Amino acid metabolism > shikimate group amino acid biosynthesis > shikimate pathway

Genes assigned to this bin (5):
- glyma.08g264000
- glyma.19g239800
- LOC100780449 (bifunctional 3-dehydroquinate dehydratase/shikimate dehydrogenase, chloroplastic)
- LOC100788604 (bifunctional 3-dehydroquinate dehydratase/shikimate dehydrogenase, chloroplastic)
- LOC100811217 (bifunctional 3-dehydroquinate dehydratase/shikimate dehydrogenase, chloroplastic)
